Rhizophagus_irregularis_DAOM_181602=DAOM_197198_GEM (pwendering/RhiirGEM): Lipid and fatty acid metabolism (part 1 of 3)
Organism: Rhizophagus irregularis DAOM 181602=DAOM 197198
378 reactions and 100 genes.

1. fatty acid coa ligase butanoate x0 (r0005_x0), EC 6.2.1.2, 6.2.1.3
   atp + coa + butyrate <-> ppi + amp + butanoyl_coa  (peroxisome)
   Genes: OCT59_018371 [GLOIN_2v1604293]
   KEGG R01176; MetaNetX MNXR106852

2. acyl coa oxidase butanoyl coa x0 (r0776_x0), EC 1.3.3.6
   o2 + butanoyl_coa <-> h2o2 + 2e butenoyl coa  (peroxisome)
   Genes: OCT59_009217 [GLOIN_2v1555736]
   MetaNetX MNXR137330

3. s 3 hydroxybutanoyl coa hydro lyase x0 (r0786_x0), EC 4.2.1.17, 4.2.1.74
   h2o + 2e butenoyl coa <-> s 3 hydroxybutanoyl coa  (peroxisome)
   Genes: OCT59_021539 [GLOIN_2v1569369]
   KEGG R03026; MetaNetX MNXR97883

4. 3 hydroxybutanoyl coa dehydrogenase x0 (r0787_x0), EC 1.1.1.35
   nad + s 3 hydroxybutanoyl coa <-> nadh + h_plus + 3 oxobutanoyl coa  (peroxisome)
   Genes: OCT59_021539 [GLOIN_2v1569369]
   MetaNetX MNXR137253
   Note: Sc-FOX2; Gibbs_energy_from_MetaCyc

5. hydroxyacyl coa dehydrogenase 3 hydroxyhexadecanoyl coa x0 (r0777_x0), EC 1.1.1.211, 1.1.1.35
   nad + s 3 hydroxyhexadecanoyl coa <-> nadh + h_plus + 3 oxopalmitoyl coa  (peroxisome)
   Genes: OCT59_021539 [GLOIN_2v1569369]
   KEGG R04737

6. hydroxyacyl coa dehydrogenase 3 hydroxytetradecanoyl coa x0 (r0778_x0), EC 1.1.1.211, 1.1.1.35
   nad + 3 hydroxymyristoyl coa <-> nadh + h_plus + 3 oxomyristoyl coa  (peroxisome)
   Genes: OCT59_021539 [GLOIN_2v1569369]
   KEGG R04739

7. hydroxyacyl coa dehydrogenase 3 hydroxydodecanoyl coa x0 (r0779_x0), EC 1.1.1.211, 1.1.1.35
   nad + 3 hydroxylauroyl coa <-> nadh + h_plus + 3 oxolauroyl coa  (peroxisome)
   Genes: OCT59_021539 [GLOIN_2v1569369]
   MetaNetX MNXR137249

8. hydroxyacyl coa dehydrogenase 3 hydroxydecanoyl coa x0 (r0781_x0), EC 1.1.1.211, 1.1.1.35
   nad + s hydroxydecanoyl coa <-> nadh + h_plus + 3 oxodecanoyl coa  (peroxisome)
   Genes: OCT59_021539 [GLOIN_2v1569369]
   KEGG R04743

9. 3 hydroxyoctanoyl coa dehydrogenase x0 (r0783_x0), EC 1.1.1.35
   nad + s 3 hydroxyoctanoyl coa <-> nadh + h_plus + 3 oxooctanoyl coa  (peroxisome)
   Genes: OCT59_021539 [GLOIN_2v1569369]
   MetaNetX MNXR137251

10. 3 hydroxyhexanoyl coa dehydrogenase x0 (r0785_x0), EC 1.1.1.35
   nad + s 3 hydroxyhexanoyl coa <-> nadh + h_plus + 3 oxohexanoyl coa  (peroxisome)
   Genes: OCT59_021539 [GLOIN_2v1569369]
   MetaNetX MNXR137252
   Note: Sc-FOX2; Gibbs_energy_from_MetaCyc

11. 3 ketoacyl coa thiolase 3 oxohexanoyl coa x0 (r0793_x0), EC 2.3.1.16
   coa + 3 oxohexanoyl coa <-> acetyl_coa + butanoyl_coa  (peroxisome)
   Genes: OCT59_014632 [GLOIN_2v1740833] or OCT59_000757 [GLOIN_2v1631710] or OCT59_026413 [GLOIN_2v1448957] or OCT59_025135 [GLOIN_2v1596447]
   KEGG R01177; MetaNetX MNXR95196

12. carnitine o acetyltransferase x0 (r0736_x0), EC 2.3.1.7
   acetyl_coa + carnitine <-> coa + o_acetylcarnitine  (peroxisome)
   Genes: OCT59_010403 [GLOIN_2v1457644]
   KEGG R02396

13. 3 ketoacyl coa thiolase 3 oxopalmitoyl coa x0 (r0788_x0), EC 2.3.1.155, 2.3.1.16
   coa + 3 oxopalmitoyl coa <-> acetyl_coa + myristoyl_coa  (peroxisome)
   Genes: OCT59_014632 [GLOIN_2v1740833] or OCT59_000757 [GLOIN_2v1631710] or OCT59_026413 [GLOIN_2v1448957] or OCT59_025135 [GLOIN_2v1596447]
   KEGG R03991; MetaNetX MNXR95203

14. 3 ketoacyl coa thiolase 3 oxomyristoyl coa x0 (r0789_x0), EC 2.3.1.16
   coa + 3 oxomyristoyl coa <-> acetyl_coa + lauroyl_coa  (peroxisome)
   Genes: OCT59_014632 [GLOIN_2v1740833] or OCT59_000757 [GLOIN_2v1631710] or OCT59_026413 [GLOIN_2v1448957] or OCT59_025135 [GLOIN_2v1596447]
   KEGG R03858; MetaNetX MNXR95201

15. 3 ketoacyl coa thiolase 3 oxolauroyl coa x0 (r0790_x0), EC 2.3.1.16
   coa + 3 oxolauroyl coa <-> acetyl_coa + decanoyl_coa  (peroxisome)
   Genes: OCT59_014632 [GLOIN_2v1740833] or OCT59_000757 [GLOIN_2v1631710] or OCT59_026413 [GLOIN_2v1448957] or OCT59_025135 [GLOIN_2v1596447]
   MetaNetX MNXR137314
   Note: Sc-Pot1; Gibbs_energy_from_MetaCyc

16. 3 ketoacyl coa thiolase 3 oxodecanoyl coa x0 (r0791_x0), EC 2.3.1.16
   coa + 3 oxodecanoyl coa <-> acetyl_coa + octanoyl_coa  (peroxisome)
   Genes: OCT59_014632 [GLOIN_2v1740833] or OCT59_000757 [GLOIN_2v1631710] or OCT59_026413 [GLOIN_2v1448957] or OCT59_025135 [GLOIN_2v1596447]
   KEGG R03778

17. 3 ketoacyl coa thiolase 3 oxooctanoyl coa x0 (r0792_x0), EC 2.3.1.16
   coa + 3 oxooctanoyl coa <-> acetyl_coa + hexanoyl_coa  (peroxisome)
   Genes: OCT59_014632 [GLOIN_2v1740833] or OCT59_000757 [GLOIN_2v1631710] or OCT59_026413 [GLOIN_2v1448957] or OCT59_025135 [GLOIN_2v1596447]
   MetaNetX MNXR137316

18. 3 ketoacyl coa thiolase 3 oxobutanoyl coa x0 (r0794_x0), EC 2.3.1.16
   coa + 3 oxobutanoyl coa <-> 2 acetyl_coa  (peroxisome)
   Genes: OCT59_014632 [GLOIN_2v1740833] or OCT59_000757 [GLOIN_2v1631710] or OCT59_026413 [GLOIN_2v1448957] or OCT59_025135 [GLOIN_2v1596447]
   MetaNetX MNXR137317

19. 3 oxostearoyl coa thiolase x0 (r1087_x0), EC 2.3.1.16
   coa + 3 oxostearoyl coa <-> palmitoyl_coa + acetyl_coa  (peroxisome)
   Genes: OCT59_014632 [GLOIN_2v1740833]
   MetaNetX MNXR95204

20. acyl coa oxidase palmitoyl coa x0 (r0338_x0), EC 1.3.3.6
   palmitoyl_coa + o2 -> 2e hexadecenoyl coa + h2o2  (peroxisome)
   Genes: OCT59_003287 [GLOIN_2v1629159]
   MetaNetX MNXR95367

21. s 3 hydroxyhexadecanoyl coa hydro lyase x0 (r0440_x0), EC 4.2.1.119
   2e hexadecenoyl coa + h2o <-> s 3 hydroxyhexadecanoyl coa  (peroxisome)
   Genes: OCT59_021539 [GLOIN_2v1569369]
   KEGG R04738; MetaNetX MNXR97892

22. acyl coa oxidase hexanoyl coa x0 (r0775_x0), EC 1.3.3.6
   o2 + hexanoyl_coa <-> h2o2 + 2e hexenoyl coa  (peroxisome)
   Genes: OCT59_009217 [GLOIN_2v1555736]
   MetaNetX MNXR137329

23. s 3 hydroxyhexanoyl coa hydro lyase x0 (r0784_x0), EC 4.2.1.17
   h2o + 2e hexenoyl coa <-> s 3 hydroxyhexanoyl coa  (peroxisome)
   Genes: OCT59_021539 [GLOIN_2v1569369]
   MetaNetX MNXR137244
   Note: Sc-FOX2; Gibbs_energy_from_MetaCyc

24. acyl coa oxidase octanoyl coa x0 (r0774_x0), EC 1.3.3.6
   octanoyl_coa + o2 <-> h2o2 + 2e octenoyl coa  (peroxisome)
   Genes: OCT59_009217 [GLOIN_2v1555736]
   MetaNetX MNXR137328
   Note: Sc-Pox1; Gibbs_energy_from_MetaCyc

25. s 3 hydroxyoctanoyl coa hydro lyase x0 (r0782_x0), EC 4.2.1.17
   h2o + 2e octenoyl coa <-> s 3 hydroxyoctanoyl coa  (peroxisome)
   Genes: OCT59_021539 [GLOIN_2v1569369]
   MetaNetX MNXR137243

26. acyl coa oxidase decanoyl coa x0 (r0343_x0), EC 1.3.3.6
   decanoyl_coa + o2 <-> 2e decenoyl coa + h2o2  (peroxisome)
   Genes: OCT59_003287 [GLOIN_2v1629159]
   MetaNetX MNXR127526

27. s 3 hydroxydecanoyl coa hydro lyase x0 (r0780_x0), EC 4.2.1.17, 4.2.1.74
   2e decenoyl coa + h2o <-> s hydroxydecanoyl coa  (peroxisome)
   Genes: OCT59_021539 [GLOIN_2v1569369]
   KEGG R04744; MetaNetX MNXR97889

28. acyl coa oxidase lauroyl coa x0 (r0344_x0), EC 1.3.3.6
   lauroyl_coa + o2 <-> 2e dodecenoyl coa + h2o2  (peroxisome)
   Genes: OCT59_003287 [GLOIN_2v1629159]
   MetaNetX MNXR95365

29. s 3 hydroxydodecanoyl coa hydro lyase x0 (r0449_x0), EC 4.2.1.119
   2e dodecenoyl coa + h2o <-> 3 hydroxylauroyl coa  (peroxisome)
   Genes: OCT59_021539 [GLOIN_2v1569369]
   KEGG R04170; MetaNetX MNXR97890

30. acyl coa oxidase myristoyl coa x0 (r0360_x0), EC 1.3.3.6
   o2 + myristoyl_coa <-> 2e tetradecenoyl coa + h2o2  (peroxisome)
   Genes: OCT59_003287 [GLOIN_2v1629159]
   MetaNetX MNXR95366

31. s 3 hydroxytetradecanoyl coa hydro lyase x0 (r0445_x0), EC 4.2.1.119
   2e tetradecenoyl coa + h2o -> 3 hydroxymyristoyl coa  (peroxisome)
   Genes: OCT59_021539 [GLOIN_2v1569369]
   KEGG R04740; MetaNetX MNXR97891

32. atp ethanolamine o phosphotransferase (r0104_c0), EC 2.7.1.82
   aminoethanol + atp -> phosphoethanolamine + adp  (cytoplasm)
   Genes: OCT59_004005 [GLOIN_2v1458304]
   KEGG R01468; MetaNetX MNXR97969

33. ethanolamine phosphate cytidylyltransferase r0 (r0877_r0), EC 2.7.7.14
   phosphoethanolamine [cytoplasm] + ctp [cytoplasm] -> ppi [cytoplasm] + cdp_ethanolamine [endoplasmic reticulum]
   Genes: OCT59_009557 [GLOIN_2v1560741]
   KEGG R02038; MetaNetX MNXR102498

34. ethanolaminephosphotransferase_r0 (r0878_r0), EC 2.7.8.1
   1 2 diacyl sn glycerol + cdp_ethanolamine -> h_plus + phosphatidylethanolamine + cmp  (endoplasmic reticulum)
   Genes: OCT59_007522 [GLOIN_2v1582734]
   KEGG R02057; MetaNetX MNXR96611

35. delta 7 sterol 5 6 desaturase (r0043_r0), EC 1.14.19.20
   2 h_plus + o2 + 2 ferrocytochrome_b5 + episterol <-> 2 h2o + 2 ferricytochrome_b5 + 5 7 24 28 ergostatrienol  (endoplasmic reticulum)
   Genes: GLOIN_2v1452243 or OCT59_018826 [GLOIN_2v1720088]
   KEGG R07505; MetaNetX MNXR137205
   Note: changed_NADPH_to_Ferrocytochrome_b5

36. 16 0 delta 11 desaturase des2 r0 (r0632_r0)
   2 h_plus + o2 + 2 ferrocytochrome_b5 + palmitoyl_coa <-> 2 h2o + 2 ferricytochrome_b5 + palmitvaccenic acid coa  (endoplasmic reticulum)
   Genes: OCT59_008195 [GLOIN_2v1627858]

37. delta 12 desaturase r0 (r0754_r0), EC 1.14.19.6
   2 h_plus + o2 + 2 ferrocytochrome_b5 + oleoyl_coa <-> 2 h2o + 2 ferricytochrome_b5 + linoleoyl_coa  (endoplasmic reticulum)
   Genes: OCT59_023234 [GLOIN_2v1524821]
   KEGG R11043
   Note: Mortierella alpina: delta-12-desaturase; Gibbs_energy_from_MetaCyc

38. delta 5 desaturase r0 (r0772_r0), EC 1.14.19.44
   2 h_plus + o2 + 2 ferrocytochrome_b5 + dihomo gamma linolenoyl coa <-> 2 h2o + 2 ferricytochrome_b5 + arachidonyl_coa  (endoplasmic reticulum)
   Genes: OCT59_003141 [GLOIN_2v1773439]
   Note: Mortierella alpina: delta-5-desaturase; Gibbs_energy_from_MetaCyc

39. delta 7 sterol 5 desaturase r0 (r0797_r0), EC 1.3.1.71
   2 h_plus + o2 + 2 ferricytochrome_b5 + stigmast 7 enol <-> 2 h2o + 2 ferrocytochrome_b5 + stigmasta 5 7 dienol  (endoplasmic reticulum)
   Genes: GLOIN_2v1452243

40. delta 6 desaturase r0 (r0627_r0), EC 1.14.19.3
   2 h_plus + o2 + 2 ferrocytochrome_b5 + linoleoyl_coa -> 2 h2o + 2 ferricytochrome_b5 + gamma linolenoyl coa  (endoplasmic reticulum)
   Genes: OCT59_010810 [GLOIN_2v1454643]
   KEGG R03814; MetaNetX MNXR126117
   Note: Mortierella alpina: delta-6-desaturase; Gibbs_energy_from_MetaCyc

41. delta 17 desaturase r0 (r0830_r0)
   2 h_plus + o2 + 2 ferrocytochrome_b5 + dihomo gamma linolenoyl coa <-> 2 h2o + 2 ferricytochrome_b5 + 8z,11z,14z,17z icosatetraenoyl coa  (endoplasmic reticulum)
   Genes: OCT59_017435 [GLOIN_2v1719660]

42. delta 17 desaturase r0 (r0831_r0)
   2 h_plus + o2 + 2 ferrocytochrome_b5 + arachidonyl_coa <-> 2 h2o + 2 ferricytochrome_b5 + 5z,8z,11z,14z,17z eicosapentaenoyl coa  (endoplasmic reticulum)
   Genes: OCT59_017435 [GLOIN_2v1719660]

43. tag 16 1 16 1 20 5 r0 (r1161_r0)
   3 h2o + 5z,8z,11z,14z,17z eicosapentaenoyl coa + triglyceride + 2 palmitvaccenic acid coa -> 3 coa + tag 16 1 16 1 20 5  (endoplasmic reticulum)
   Genes: OCT59_018777 [GLOIN_2v1689208] and (OCT59_004194 [GLOIN_2v1569631] or OCT59_016854 [GLOIN_2v1608900]) and OCT59_002599 [GLOIN_2v1594646]

44. tag 16 1 18 3 20 5 r0 (r1175_r0)
   3 h2o + gamma linolenoyl coa + 5z,8z,11z,14z,17z eicosapentaenoyl coa + triglyceride + palmitvaccenic acid coa -> 3 coa + tag 16 1 18 3 20 5  (endoplasmic reticulum)
   Genes: OCT59_018777 [GLOIN_2v1689208] and (OCT59_004194 [GLOIN_2v1569631] or OCT59_016854 [GLOIN_2v1608900]) and OCT59_002599 [GLOIN_2v1594646]

45. tag 16 1 20 4 20 5 r0 (r1191_r0)
   3 h2o + 8z,11z,14z,17z icosatetraenoyl coa + 5z,8z,11z,14z,17z eicosapentaenoyl coa + triglyceride + palmitvaccenic acid coa -> 3 coa + tag 16 1 20 4 20 5  (endoplasmic reticulum)
   Genes: OCT59_018777 [GLOIN_2v1689208] and (OCT59_004194 [GLOIN_2v1569631] or OCT59_016854 [GLOIN_2v1608900]) and OCT59_002599 [GLOIN_2v1594646]

46. tag 16 1 20 5 20 3 r0 (r1193_r0)
   3 h2o + dihomo gamma linolenoyl coa + 5z,8z,11z,14z,17z eicosapentaenoyl coa + triglyceride + palmitvaccenic acid coa -> 3 coa + tag 16 1 20 5 20 3  (endoplasmic reticulum)
   Genes: OCT59_018777 [GLOIN_2v1689208] and (OCT59_004194 [GLOIN_2v1569631] or OCT59_016854 [GLOIN_2v1608900]) and OCT59_002599 [GLOIN_2v1594646]

47. tag 16 0 20 5 20 4 r0 (r1195_r0)
   3 h2o + palmitoyl_coa + 8z,11z,14z,17z icosatetraenoyl coa + 5z,8z,11z,14z,17z eicosapentaenoyl coa + triglyceride -> 3 coa + tag 16 0 20 5 20 4  (endoplasmic reticulum)
   Genes: OCT59_018777 [GLOIN_2v1689208] and (OCT59_004194 [GLOIN_2v1569631] or OCT59_016854 [GLOIN_2v1608900]) and OCT59_002599 [GLOIN_2v1594646]

48. dag 16 1 20 5 r0 (r1227_r0)
   1 2 diacyl sn glycerol + 2 h2o + 5z,8z,11z,14z,17z eicosapentaenoyl coa + palmitvaccenic acid coa -> 2 coa + dag 16 1 20 5  (endoplasmic reticulum)
   Genes: (OCT59_004194 [GLOIN_2v1569631] or OCT59_016854 [GLOIN_2v1608900]) and OCT59_002599 [GLOIN_2v1594646]

49. dag 16 0 20 5 r0 (r1231_r0)
   1 2 diacyl sn glycerol + 2 h2o + palmitoyl_coa + 5z,8z,11z,14z,17z eicosapentaenoyl coa -> 2 coa + dag 16 0 20 5  (endoplasmic reticulum)
   Genes: (OCT59_004194 [GLOIN_2v1569631] or OCT59_016854 [GLOIN_2v1608900]) and OCT59_002599 [GLOIN_2v1594646]

50. dag 18 1 20 5 r0 (r1257_r0)
   1 2 diacyl sn glycerol + 2 h2o + 5z,8z,11z,14z,17z eicosapentaenoyl coa + vaccenic acid coa -> 2 coa + dag 18 1 20 5  (endoplasmic reticulum)
   Genes: (OCT59_004194 [GLOIN_2v1569631] or OCT59_016854 [GLOIN_2v1608900]) and OCT59_002599 [GLOIN_2v1594646]

51. dag 20 5 20 4 r0 (r1263_r0)
   1 2 diacyl sn glycerol + 2 h2o + 8z,11z,14z,17z icosatetraenoyl coa + 5z,8z,11z,14z,17z eicosapentaenoyl coa -> 2 coa + dag 20 5 20 4  (endoplasmic reticulum)
   Genes: (OCT59_004194 [GLOIN_2v1569631] or OCT59_016854 [GLOIN_2v1608900]) and OCT59_002599 [GLOIN_2v1594646]

52. dag 20 5 20 3 r0 (r1265_r0)
   1 2 diacyl sn glycerol + 2 h2o + dihomo gamma linolenoyl coa + 5z,8z,11z,14z,17z eicosapentaenoyl coa -> 2 coa + dag 20 5 20 3  (endoplasmic reticulum)
   Genes: (OCT59_004194 [GLOIN_2v1569631] or OCT59_016854 [GLOIN_2v1608900]) and OCT59_002599 [GLOIN_2v1594646]

53. pc 16 1 20 5 r0 (r1295_r0)
   2 h2o + 5z,8z,11z,14z,17z eicosapentaenoyl coa + phosphatidylcholine + palmitvaccenic acid coa -> 2 coa + pc 16 1 20 5  (endoplasmic reticulum)
   Genes: OCT59_002599 [GLOIN_2v1594646] and OCT59_007522 [GLOIN_2v1582734]

54. pc 16 0 20 5 r0 (r1299_r0)
   2 h2o + palmitoyl_coa + 5z,8z,11z,14z,17z eicosapentaenoyl coa + phosphatidylcholine -> 2 coa + pc 16 0 20 5  (endoplasmic reticulum)
   Genes: OCT59_002599 [GLOIN_2v1594646] and OCT59_007522 [GLOIN_2v1582734]

55. pc 18 1 20 5 r0 (r1307_r0)
   2 h2o + 5z,8z,11z,14z,17z eicosapentaenoyl coa + phosphatidylcholine + vaccenic acid coa -> 2 coa + pc 18 1 20 5  (endoplasmic reticulum)
   Genes: OCT59_002599 [GLOIN_2v1594646] and OCT59_007522 [GLOIN_2v1582734]

56. pc 20 5 20 5 r0 (r1313_r0)
   2 h2o + 2 5z,8z,11z,14z,17z eicosapentaenoyl coa + phosphatidylcholine -> 2 coa + pc 20 5 20 5  (endoplasmic reticulum)
   Genes: OCT59_002599 [GLOIN_2v1594646] and OCT59_007522 [GLOIN_2v1582734]

57. pc 20 5 20 4 r0 (r1315_r0)
   2 h2o + 8z,11z,14z,17z icosatetraenoyl coa + 5z,8z,11z,14z,17z eicosapentaenoyl coa + phosphatidylcholine -> 2 coa + pc 20 5 20 4  (endoplasmic reticulum)
   Genes: OCT59_002599 [GLOIN_2v1594646] and OCT59_007522 [GLOIN_2v1582734]

58. pc 20 5 20 3 r0 (r1317_r0)
   2 h2o + dihomo gamma linolenoyl coa + 5z,8z,11z,14z,17z eicosapentaenoyl coa + phosphatidylcholine -> 2 coa + pc 20 5 20 3  (endoplasmic reticulum)
   Genes: OCT59_002599 [GLOIN_2v1594646] and OCT59_007522 [GLOIN_2v1582734]

59. pc 24 1 20 5 r0 (r1329_r0)
   2 h2o + 5z,8z,11z,14z,17z eicosapentaenoyl coa + phosphatidylcholine + nervonoyl_coa -> 2 coa + pc 24 1 20 5  (endoplasmic reticulum)
   Genes: OCT59_002599 [GLOIN_2v1594646] and OCT59_007522 [GLOIN_2v1582734]

60. lpc 20 5 r0 (r1347_r0)
   h2o + 5z,8z,11z,14z,17z eicosapentaenoyl coa + 2_lysophosphatidylcholine -> coa + lpc 20 5  (endoplasmic reticulum)
   Genes: OCT59_008249 [GLOIN_2v1694196]

61. pe 16 1 20 5 r0 (r1381_r0)
   2 h2o + phosphatidylethanolamine + 5z,8z,11z,14z,17z eicosapentaenoyl coa + palmitvaccenic acid coa -> 2 coa + pe 16 1 20 5  (endoplasmic reticulum)

62. pe 16 0 20 5 r0 (r1385_r0)
   2 h2o + phosphatidylethanolamine + palmitoyl_coa + 5z,8z,11z,14z,17z eicosapentaenoyl coa -> 2 coa + pe 16 0 20 5  (endoplasmic reticulum)

63. pe 18 1 20 5 r0 (r1393_r0)
   2 h2o + phosphatidylethanolamine + 5z,8z,11z,14z,17z eicosapentaenoyl coa + vaccenic acid coa -> 2 coa + pe 18 1 20 5  (endoplasmic reticulum)

64. pe 20 5 20 5 r0 (r1399_r0)
   2 h2o + phosphatidylethanolamine + 2 5z,8z,11z,14z,17z eicosapentaenoyl coa -> 2 coa + pe 20 5 20 5  (endoplasmic reticulum)

65. pe 20 5 20 4 r0 (r1401_r0)
   2 h2o + phosphatidylethanolamine + 8z,11z,14z,17z icosatetraenoyl coa + 5z,8z,11z,14z,17z eicosapentaenoyl coa -> 2 coa + pe 20 5 20 4  (endoplasmic reticulum)

66. pe 20 5 20 3 r0 (r1403_r0)
   2 h2o + phosphatidylethanolamine + dihomo gamma linolenoyl coa + 5z,8z,11z,14z,17z eicosapentaenoyl coa -> 2 coa + pe 20 5 20 3  (endoplasmic reticulum)

67. pe 24 1 20 5 r0 (r1415_r0)
   2 h2o + phosphatidylethanolamine + 5z,8z,11z,14z,17z eicosapentaenoyl coa + nervonoyl_coa -> 2 coa + pe 24 1 20 5  (endoplasmic reticulum)

68. ps 16 1 20 5 r0 (r1435_r0)
   2 h2o + phosphatidylserine + 5z,8z,11z,14z,17z eicosapentaenoyl coa + palmitvaccenic acid coa -> 2 coa + ps 16 1 20 5  (endoplasmic reticulum)

69. ps 16 0 20 5 r0 (r1439_r0)
   2 h2o + phosphatidylserine + palmitoyl_coa + 5z,8z,11z,14z,17z eicosapentaenoyl coa -> 2 coa + ps 16 0 20 5  (endoplasmic reticulum)

70. ps 18 1 20 5 r0 (r1447_r0)
   2 h2o + phosphatidylserine + 5z,8z,11z,14z,17z eicosapentaenoyl coa + vaccenic acid coa -> 2 coa + ps 18 1 20 5  (endoplasmic reticulum)

71. ps 20 5 20 5 r0 (r1453_r0)
   2 h2o + phosphatidylserine + 2 5z,8z,11z,14z,17z eicosapentaenoyl coa -> 2 coa + ps 20 5 20 5  (endoplasmic reticulum)

72. ps 20 5 20 4 r0 (r1455_r0)
   2 h2o + phosphatidylserine + 8z,11z,14z,17z icosatetraenoyl coa + 5z,8z,11z,14z,17z eicosapentaenoyl coa -> 2 coa + ps 20 5 20 4  (endoplasmic reticulum)

73. ps 20 5 20 3 r0 (r1457_r0)
   2 h2o + phosphatidylserine + dihomo gamma linolenoyl coa + 5z,8z,11z,14z,17z eicosapentaenoyl coa -> 2 coa + ps 20 5 20 3  (endoplasmic reticulum)

74. ps 24 1 20 5 r0 (r1469_r0)
   2 h2o + phosphatidylserine + 5z,8z,11z,14z,17z eicosapentaenoyl coa + nervonoyl_coa -> 2 coa + ps 24 1 20 5  (endoplasmic reticulum)

75. pi 16 1 20 5 r0 (r1489_r0)
   1 phosphatidyl myo inositol [cytoplasm] + 2 h2o [endoplasmic reticulum] + 5z,8z,11z,14z,17z eicosapentaenoyl coa [endoplasmic reticulum] + palmitvaccenic acid coa [endoplasmic reticulum] -> 2 coa [endoplasmic reticulum] + pi 16 1 20 5 [cytoplasm]

76. pi 16 0 20 5 r0 (r1493_r0)
   1 phosphatidyl myo inositol [cytoplasm] + 2 h2o [endoplasmic reticulum] + palmitoyl_coa [endoplasmic reticulum] + 5z,8z,11z,14z,17z eicosapentaenoyl coa [endoplasmic reticulum] -> 2 coa [endoplasmic reticulum] + pi 16 0 20 5 [cytoplasm]

77. pi 18 1 20 5 r0 (r1501_r0)
   1 phosphatidyl myo inositol [cytoplasm] + 2 h2o [endoplasmic reticulum] + 5z,8z,11z,14z,17z eicosapentaenoyl coa [endoplasmic reticulum] + vaccenic acid coa [endoplasmic reticulum] -> 2 coa [endoplasmic reticulum] + pi 18 1 20 5 [cytoplasm]

78. pi 20 5 20 5 r0 (r1507_r0)
   1 phosphatidyl myo inositol [cytoplasm] + 2 h2o [endoplasmic reticulum] + 2 5z,8z,11z,14z,17z eicosapentaenoyl coa [endoplasmic reticulum] -> 2 coa [endoplasmic reticulum] + pi 20 5 20 5 [cytoplasm]

79. pi 20 3 20 3 r0 (r1509_r0)
   1 phosphatidyl myo inositol [cytoplasm] + 2 h2o [endoplasmic reticulum] + dihomo gamma linolenoyl coa [endoplasmic reticulum] + 5z,8z,11z,14z,17z eicosapentaenoyl coa [endoplasmic reticulum] -> 2 coa [endoplasmic reticulum] + pi 20 3 20 3 [cytoplasm]

80. pi 24 1 20 5 r0 (r1515_r0)
   1 phosphatidyl myo inositol [cytoplasm] + 2 h2o [endoplasmic reticulum] + 5z,8z,11z,14z,17z eicosapentaenoyl coa [endoplasmic reticulum] + nervonoyl_coa [endoplasmic reticulum] -> 2 coa [endoplasmic reticulum] + pi 24 1 20 5 [cytoplasm]

81. tag 16 1 16 1 20 4 r0 (r1163_r0)
   3 h2o + 8z,11z,14z,17z icosatetraenoyl coa + triglyceride + 2 palmitvaccenic acid coa -> 3 coa + tag 16 1 16 1 20 4  (endoplasmic reticulum)
   Genes: OCT59_018777 [GLOIN_2v1689208] and (OCT59_004194 [GLOIN_2v1569631] or OCT59_016854 [GLOIN_2v1608900]) and OCT59_002599 [GLOIN_2v1594646]

82. tag 16 1 18 3 20 4 r0 (r1177_r0)
   3 h2o + gamma linolenoyl coa + 8z,11z,14z,17z icosatetraenoyl coa + triglyceride + palmitvaccenic acid coa -> 3 coa + tag 16 1 18 3 20 4  (endoplasmic reticulum)
   Genes: OCT59_018777 [GLOIN_2v1689208] and (OCT59_004194 [GLOIN_2v1569631] or OCT59_016854 [GLOIN_2v1608900]) and OCT59_002599 [GLOIN_2v1594646]

83. tag 16 1 18 1 20 4 r0 (r1179_r0)
   3 h2o + 8z,11z,14z,17z icosatetraenoyl coa + triglyceride + palmitvaccenic acid coa + vaccenic acid coa -> 3 coa + tag 16 1 18 1 20 4  (endoplasmic reticulum)
   Genes: OCT59_018777 [GLOIN_2v1689208] and (OCT59_004194 [GLOIN_2v1569631] or OCT59_016854 [GLOIN_2v1608900]) and OCT59_002599 [GLOIN_2v1594646]

84. dag 16 1 20 4 r0 (r1229_r0)
   1 2 diacyl sn glycerol + 2 h2o + 8z,11z,14z,17z icosatetraenoyl coa + palmitvaccenic acid coa -> 2 coa + dag 16 1 20 4  (endoplasmic reticulum)
   Genes: (OCT59_004194 [GLOIN_2v1569631] or OCT59_016854 [GLOIN_2v1608900]) and OCT59_002599 [GLOIN_2v1594646]

85. dag 16 0 20 4 r0 (r1243_r0)
   1 2 diacyl sn glycerol + 2 h2o + palmitoyl_coa + 8z,11z,14z,17z icosatetraenoyl coa -> 2 coa + dag 16 0 20 4  (endoplasmic reticulum)
   Genes: (OCT59_004194 [GLOIN_2v1569631] or OCT59_016854 [GLOIN_2v1608900]) and OCT59_002599 [GLOIN_2v1594646]

86. dag 18 1 20 4 r0 (r1259_r0)
   1 2 diacyl sn glycerol + 2 h2o + 8z,11z,14z,17z icosatetraenoyl coa + vaccenic acid coa -> 2 coa + dag 18 1 20 4  (endoplasmic reticulum)
   Genes: (OCT59_004194 [GLOIN_2v1569631] or OCT59_016854 [GLOIN_2v1608900]) and OCT59_002599 [GLOIN_2v1594646]

87. dag 20 4 20 3 r0 (r1267_r0)
   1 2 diacyl sn glycerol + 2 h2o + dihomo gamma linolenoyl coa + 8z,11z,14z,17z icosatetraenoyl coa -> 2 coa + dag 20 4 20 3  (endoplasmic reticulum)
   Genes: (OCT59_004194 [GLOIN_2v1569631] or OCT59_016854 [GLOIN_2v1608900]) and OCT59_002599 [GLOIN_2v1594646]

88. dag 24 1 20 4 r0 (r1277_r0)
   1 2 diacyl sn glycerol + 2 h2o + 8z,11z,14z,17z icosatetraenoyl coa + nervonoyl_coa -> 2 coa + dag 24 1 20 4  (endoplasmic reticulum)
   Genes: (OCT59_004194 [GLOIN_2v1569631] or OCT59_016854 [GLOIN_2v1608900]) and OCT59_002599 [GLOIN_2v1594646]

89. pc 16 1 20 4 r0 (r1297_r0)
   2 h2o + 8z,11z,14z,17z icosatetraenoyl coa + phosphatidylcholine + palmitvaccenic acid coa -> 2 coa + pc 16 1 20 4  (endoplasmic reticulum)
   Genes: OCT59_002599 [GLOIN_2v1594646] and OCT59_007522 [GLOIN_2v1582734]

90. pc 18 1 20 4 r0 (r1309_r0)
   2 h2o + 8z,11z,14z,17z icosatetraenoyl coa + phosphatidylcholine + vaccenic acid coa -> 2 coa + pc 18 1 20 4  (endoplasmic reticulum)
   Genes: OCT59_002599 [GLOIN_2v1594646] and OCT59_007522 [GLOIN_2v1582734]

91. pc 20 4 20 4 r0 (r1319_r0)
   2 h2o + 2 8z,11z,14z,17z icosatetraenoyl coa + phosphatidylcholine -> 2 coa + pc 20 4 20 4  (endoplasmic reticulum)
   Genes: OCT59_002599 [GLOIN_2v1594646] and OCT59_007522 [GLOIN_2v1582734]

92. pc 20 4 20 3 r0 (r1321_r0)
   2 h2o + dihomo gamma linolenoyl coa + 8z,11z,14z,17z icosatetraenoyl coa + phosphatidylcholine -> 2 coa + pc 20 4 20 3  (endoplasmic reticulum)
   Genes: OCT59_002599 [GLOIN_2v1594646] and OCT59_007522 [GLOIN_2v1582734]

93. pc 24 1 20 4 r0 (r1331_r0)
   2 h2o + 8z,11z,14z,17z icosatetraenoyl coa + phosphatidylcholine + nervonoyl_coa -> 2 coa + pc 24 1 20 4  (endoplasmic reticulum)
   Genes: OCT59_002599 [GLOIN_2v1594646] and OCT59_007522 [GLOIN_2v1582734]

94. lpc 20 4 r0 (r1349_r0)
   h2o + 8z,11z,14z,17z icosatetraenoyl coa + 2_lysophosphatidylcholine -> coa + lpc 20 4  (endoplasmic reticulum)
   Genes: OCT59_008249 [GLOIN_2v1694196]

95. pe 16 1 20 4 r0 (r1383_r0)
   2 h2o + phosphatidylethanolamine + 8z,11z,14z,17z icosatetraenoyl coa + palmitvaccenic acid coa -> 2 coa + pe 16 1 20 4  (endoplasmic reticulum)

96. pe 18 1 20 4 r0 (r1395_r0)
   2 h2o + phosphatidylethanolamine + 8z,11z,14z,17z icosatetraenoyl coa + vaccenic acid coa -> 2 coa + pe 18 1 20 4  (endoplasmic reticulum)

97. pe 20 4 20 4 r0 (r1405_r0)
   2 h2o + phosphatidylethanolamine + 2 8z,11z,14z,17z icosatetraenoyl coa -> 2 coa + pe 20 4 20 4  (endoplasmic reticulum)

98. pe 20 4 20 3 r0 (r1407_r0)
   2 h2o + phosphatidylethanolamine + dihomo gamma linolenoyl coa + 8z,11z,14z,17z icosatetraenoyl coa -> 2 coa + pe 20 4 20 3  (endoplasmic reticulum)

99. pe 24 1 20 4 r0 (r1417_r0)
   2 h2o + phosphatidylethanolamine + 8z,11z,14z,17z icosatetraenoyl coa + nervonoyl_coa -> 2 coa + pe 24 1 20 4  (endoplasmic reticulum)

100. ps 16 1 20 4 r0 (r1437_r0)
   2 h2o + phosphatidylserine + 8z,11z,14z,17z icosatetraenoyl coa + palmitvaccenic acid coa -> 2 coa + ps 16 1 20 4  (endoplasmic reticulum)

101. ps 18 1 20 4 r0 (r1449_r0)
   2 h2o + phosphatidylserine + 8z,11z,14z,17z icosatetraenoyl coa + vaccenic acid coa -> 2 coa + ps 18 1 20 4  (endoplasmic reticulum)

102. ps 20 4 20 4 r0 (r1459_r0)
   2 h2o + phosphatidylserine + 2 8z,11z,14z,17z icosatetraenoyl coa -> 2 coa + ps 20 4 20 4  (endoplasmic reticulum)

103. ps 20 4 20 3 r0 (r1461_r0)
   2 h2o + phosphatidylserine + dihomo gamma linolenoyl coa + 8z,11z,14z,17z icosatetraenoyl coa -> 2 coa + ps 20 4 20 3  (endoplasmic reticulum)

104. ps 24 1 20 4 r0 (r1471_r0)
   2 h2o + phosphatidylserine + 8z,11z,14z,17z icosatetraenoyl coa + nervonoyl_coa -> 2 coa + ps 24 1 20 4  (endoplasmic reticulum)

105. pi 16 1 20 4 r0 (r1491_r0)
   1 phosphatidyl myo inositol [cytoplasm] + 2 h2o [endoplasmic reticulum] + 8z,11z,14z,17z icosatetraenoyl coa [endoplasmic reticulum] + palmitvaccenic acid coa [endoplasmic reticulum] -> 2 coa [endoplasmic reticulum] + pi 16 1 20 4 [cytoplasm]

106. pi 18 1 20 4 r0 (r1503_r0)
   1 phosphatidyl myo inositol [cytoplasm] + 2 h2o [endoplasmic reticulum] + 8z,11z,14z,17z icosatetraenoyl coa [endoplasmic reticulum] + vaccenic acid coa [endoplasmic reticulum] -> 2 coa [endoplasmic reticulum] + pi 18 1 20 4 [cytoplasm]

107. pi 24 1 20 4 r0 (r1517_r0)
   1 phosphatidyl myo inositol [cytoplasm] + 2 h2o [endoplasmic reticulum] + 8z,11z,14z,17z icosatetraenoyl coa [endoplasmic reticulum] + nervonoyl_coa [endoplasmic reticulum] -> 2 coa [endoplasmic reticulum] + pi 24 1 20 4 [cytoplasm]

108. very long chain 3 oxoacyl coa synthase gamma linolenoyl coa r0 (r0768_r0), EC 2.3.1.199
   h_plus + gamma linolenoyl coa + malonyl_coa <-> coa + co2 + 3 oxo dihomo gamma linolenoyl coa  (endoplasmic reticulum)
   Genes: OCT59_025375 [GLOIN_2v1509813]
   Note: Mortierella alpina GLELO

109. very long chain 3 oxoacyl coa reducase 3 oxo dihomo gamma linolenoyl coa r0 (r0769_r0), EC 1.1.1.-
   nadph + h_plus + 3 oxo dihomo gamma linolenoyl coa <-> nadp + 3 hydroxy dihomo gamma linolenoyl coa  (endoplasmic reticulum)
   Genes: OCT59_025115 [GLOIN_2v1596810]

110. very long chain 3 hydroxyacyl coa dehydratase 3 hydroxy dihomo gamma linolenoyl coa r0 (r0770_r0), EC 4.2.1.119
   3 hydroxy dihomo gamma linolenoyl coa <-> h2o + dihomo gammalinolenoyl 2 enoyl coa  (endoplasmic reticulum)
   Genes: OCT59_005226 [GLOIN_2v1659423]

111. very long chain enoyl coa reductase r0 (r0771_r0), EC 1.3.1.38
   nadph + h_plus + dihomo gammalinolenoyl 2 enoyl coa <-> nadp + dihomo gamma linolenoyl coa  (endoplasmic reticulum)
   Genes: OCT59_025115 [GLOIN_2v1596810]

112. tag 16 1 16 1 20 3 r0 (r1165_r0)
   3 h2o + dihomo gamma linolenoyl coa + triglyceride + 2 palmitvaccenic acid coa -> 3 coa + tag 16 1 16 1 20 3  (endoplasmic reticulum)
   Genes: OCT59_018777 [GLOIN_2v1689208] and (OCT59_004194 [GLOIN_2v1569631] or OCT59_016854 [GLOIN_2v1608900]) and OCT59_002599 [GLOIN_2v1594646]

113. tag 16 1 16 0 20 3 r0 (r1167_r0)
   3 h2o + palmitoyl_coa + dihomo gamma linolenoyl coa + triglyceride + palmitvaccenic acid coa -> 3 coa + tag 16 1 16 0 20 3  (endoplasmic reticulum)
   Genes: OCT59_018777 [GLOIN_2v1689208] and (OCT59_004194 [GLOIN_2v1569631] or OCT59_016854 [GLOIN_2v1608900]) and OCT59_002599 [GLOIN_2v1594646]

114. tag 16 1 18 1 20 3 r0 (r1181_r0)
   3 h2o + dihomo gamma linolenoyl coa + triglyceride + palmitvaccenic acid coa + vaccenic acid coa -> 3 coa + tag 16 1 18 1 20 3  (endoplasmic reticulum)
   Genes: OCT59_018777 [GLOIN_2v1689208] and (OCT59_004194 [GLOIN_2v1569631] or OCT59_016854 [GLOIN_2v1608900]) and OCT59_002599 [GLOIN_2v1594646]

115. tag 16 1 18 0 20 3 r0 (r1183_r0)
   3 h2o + palmitoyl_coa + dihomo gamma linolenoyl coa + triglyceride + palmitvaccenic acid coa -> 3 coa + tag 16 1 18 0 20 3  (endoplasmic reticulum)
   Genes: OCT59_018777 [GLOIN_2v1689208] and (OCT59_004194 [GLOIN_2v1569631] or OCT59_016854 [GLOIN_2v1608900]) and OCT59_002599 [GLOIN_2v1594646]

116. tag 16 0 18 1 20 3 r0 (r1185_r0)
   3 h2o + palmitoyl_coa + dihomo gamma linolenoyl coa + triglyceride + vaccenic acid coa -> 3 coa + tag 16 0 18 1 20 3  (endoplasmic reticulum)
   Genes: OCT59_018777 [GLOIN_2v1689208] and (OCT59_004194 [GLOIN_2v1569631] or OCT59_016854 [GLOIN_2v1608900]) and OCT59_002599 [GLOIN_2v1594646]

117. tag 16 1 20 3 20 3 r0 (r1197_r0)
   3 h2o + 2 dihomo gamma linolenoyl coa + triglyceride + palmitvaccenic acid coa -> 3 coa + tag 16 1 20 3 20 3  (endoplasmic reticulum)
   Genes: OCT59_018777 [GLOIN_2v1689208] and (OCT59_004194 [GLOIN_2v1569631] or OCT59_016854 [GLOIN_2v1608900]) and OCT59_002599 [GLOIN_2v1594646]

118. dag 16 1 20 3 r0 (r1241_r0)
   1 2 diacyl sn glycerol + 2 h2o + dihomo gamma linolenoyl coa + palmitvaccenic acid coa -> 2 coa + dag 16 1 20 3  (endoplasmic reticulum)
   Genes: (OCT59_004194 [GLOIN_2v1569631] or OCT59_016854 [GLOIN_2v1608900]) and OCT59_002599 [GLOIN_2v1594646]

119. dag 16 0 20 3 r0 (r1245_r0)
   1 2 diacyl sn glycerol + 2 h2o + palmitoyl_coa + dihomo gamma linolenoyl coa -> 2 coa + dag 16 0 20 3  (endoplasmic reticulum)
   Genes: (OCT59_004194 [GLOIN_2v1569631] or OCT59_016854 [GLOIN_2v1608900]) and OCT59_002599 [GLOIN_2v1594646]

120. dag 18 1 20 3 r0 (r1261_r0)
   1 2 diacyl sn glycerol + 2 h2o + dihomo gamma linolenoyl coa + vaccenic acid coa -> 2 coa + dag 18 1 20 3  (endoplasmic reticulum)
   Genes: (OCT59_004194 [GLOIN_2v1569631] or OCT59_016854 [GLOIN_2v1608900]) and OCT59_002599 [GLOIN_2v1594646]

121. dag 20 3 20 3 r0 (r1269_r0)
   1 2 diacyl sn glycerol + 2 h2o + 2 dihomo gamma linolenoyl coa -> 2 coa + dag 20 3 20 3  (endoplasmic reticulum)
   Genes: (OCT59_004194 [GLOIN_2v1569631] or OCT59_016854 [GLOIN_2v1608900]) and OCT59_002599 [GLOIN_2v1594646]

122. dag 24 1 20 3 r0 (r1279_r0)
   1 2 diacyl sn glycerol + 2 h2o + dihomo gamma linolenoyl coa + nervonoyl_coa -> 2 coa + dag 24 1 20 3  (endoplasmic reticulum)
   Genes: (OCT59_004194 [GLOIN_2v1569631] or OCT59_016854 [GLOIN_2v1608900]) and OCT59_002599 [GLOIN_2v1594646]

123. pc 16 1 20 3 r0 (r1301_r0)
   2 h2o + dihomo gamma linolenoyl coa + phosphatidylcholine + palmitvaccenic acid coa -> 2 coa + pc 16 1 20 3  (endoplasmic reticulum)
   Genes: OCT59_002599 [GLOIN_2v1594646] and OCT59_007522 [GLOIN_2v1582734]

124. pc 16 0 20 3 r0 (r1303_r0)
   2 h2o + palmitoyl_coa + dihomo gamma linolenoyl coa + phosphatidylcholine -> 2 coa + pc 16 0 20 3  (endoplasmic reticulum)
   Genes: OCT59_002599 [GLOIN_2v1594646] and OCT59_007522 [GLOIN_2v1582734]

125. pc 18 1 20 3 r0 (r1311_r0)
   2 h2o + dihomo gamma linolenoyl coa + phosphatidylcholine + vaccenic acid coa -> 2 coa + pc 18 1 20 3  (endoplasmic reticulum)
   Genes: OCT59_002599 [GLOIN_2v1594646] and OCT59_007522 [GLOIN_2v1582734]

126. pc 20 3 20 3 r0 (r1323_r0)
   2 h2o + 2 dihomo gamma linolenoyl coa + phosphatidylcholine -> 2 coa + pc 20 3 20 3  (endoplasmic reticulum)
   Genes: OCT59_002599 [GLOIN_2v1594646] and OCT59_007522 [GLOIN_2v1582734]

127. pc 24 1 20 3 r0 (r1333_r0)
   2 h2o + dihomo gamma linolenoyl coa + phosphatidylcholine + nervonoyl_coa -> 2 coa + pc 24 1 20 3  (endoplasmic reticulum)
   Genes: OCT59_002599 [GLOIN_2v1594646] and OCT59_007522 [GLOIN_2v1582734]